Peptidoglycan biosynthesis in Afipia felis

Class: Cell wall biogenesis. Proteins placed by automatic annotation (unreviewed entries).

Member: D-alanine--D-alanine ligase (EC 6.3.2.4). Genes: ddlB (BN961_00650, A0A090N6Q5)
  2 D-alanine + ATP = D-alanyl-D-alanine + ADP + phosphate + H(+) [RHEA:11224]
Member: UDP-N-acetylmuramate dehydrogenase (EC 1.3.1.98). Genes: murB (BN961_00648, A0A090MIB5)
  UDP-N-acetyl-alpha-D-muramate + NADP(+) = UDP-N-acetyl-3-O-(1-carboxyvinyl)-alpha-D-glucosamine + NADPH + H(+) [RHEA:12248]
Member: UDP-N-acetylglucosamine 1-carboxyvinyltransferase (EC 2.5.1.7). Genes: murA (BN961_02926, A0A090MUM7)
  phosphoenolpyruvate + UDP-N-acetyl-alpha-D-glucosamine = UDP-N-acetyl-3-O-(1-carboxyvinyl)-alpha-D-glucosamine + phosphate [RHEA:18681]
Member: UDP-N-acetylmuramate--L-alanine ligase (EC 6.3.2.8). Genes: murC (BN961_00647, A0A090MI65), lgrD (BN961_03690, A0A090MV06)
  UDP-N-acetyl-alpha-D-muramate + L-alanine + ATP = UDP-N-acetyl-alpha-D-muramoyl-L-alanine + ADP + phosphate + H(+) [RHEA:23372]
Member: peptidoglycan glycosyltransferase (EC 2.4.99.28). Genes: pbpG (BN961_03765, A0A090MSN9), pbpF (BN961_03778, A0A090MW42)
  [GlcNAc-(1->4)-Mur2Ac(oyl-L-Ala-gamma-D-Glu-L-Lys-D-Ala-D-Ala)](n)-di-trans,octa-cis-undecaprenyl diphosphate + beta-D-GlcNAc-(1->4)-Mur2Ac(oyl-L-Ala-gamma-D-Glu-L-Lys-D-Ala-D-Ala)-di-trans,octa-cis-undecaprenyl diphosphate = [GlcNAc-(1->4)-Mur2Ac(oyl-L-Ala-gamma-D-Glu-L-Lys-D-Ala-D-Ala)](n+1)-di-trans,octa-cis-undecaprenyl diphosphate + di-trans,octa-cis-undecaprenyl diphosphate + H(+) [RHEA:23708]
Member: UDP-N-acetylmuramoyl-tripeptide--D-alanyl-D-alanine ligase (EC 6.3.2.10). Genes: murF (BN961_00641, A0A090MNK6)
  D-alanyl-D-alanine + UDP-N-acetyl-alpha-D-muramoyl-L-alanyl-gamma-D-glutamyl-meso-2,6-diaminopimelate + ATP = UDP-N-acetyl-alpha-D-muramoyl-L-alanyl-gamma-D-glutamyl-meso-2,6-diaminopimeloyl-D-alanyl-D-alanine + ADP + phosphate + H(+) [RHEA:28374]
Member: phospho-N-acetylmuramoyl-pentapeptide-transferase (EC 2.7.8.13). Genes: mraY (BN961_00642, A0A090MI59)
  UDP-N-acetyl-alpha-D-muramoyl-L-alanyl-gamma-D-glutamyl-meso-2,6-diaminopimeloyl-D-alanyl-D-alanine + di-trans,octa-cis-undecaprenyl phosphate = di-trans,octa-cis-undecaprenyl diphospho-N-acetyl-alpha-D-muramoyl-L-alanyl-D-glutamyl-meso-2,6-diaminopimeloyl-D-alanyl-D-alanine + UMP [RHEA:28386]
Member: undecaprenyldiphospho-muramoylpentapeptide beta-N-acetylglucosaminyltransferase (EC 2.4.1.227). Genes: murG (BN961_00646, A0A090MNL2)
  di-trans,octa-cis-undecaprenyl diphospho-N-acetyl-alpha-D-muramoyl-L-alanyl-D-glutamyl-meso-2,6-diaminopimeloyl-D-alanyl-D-alanine + UDP-N-acetyl-alpha-D-glucosamine = di-trans,octa-cis-undecaprenyl diphospho-[N-acetyl-alpha-D-glucosaminyl-(1->4)]-N-acetyl-alpha-D-muramoyl-L-alanyl-D-glutamyl-meso-2,6-diaminopimeloyl-D-alanyl-D-alanine + UDP + H(+) [RHEA:31227]
Other members. Genes: BN961_00492 (A0A090MHT7), ykuD (BN961_00668, A0A090MIE0), erfK_1 (BN961_00177, A0A090MKF8), dacC (BN961_01475, A0A090MKX0), ynhG_1 (BN961_02275, A0A090MND5), murJ_1 (BN961_00753, A0A090MP17), erfK_2 (BN961_02598, A0A090MP55), erfK_4 (BN961_03020, A0A090MQC4), ynhG_3 (BN961_03556, A0A090MRZ8), murJ_2 (BN961_03324, A0A090MUD0), erfK_3 (BN961_02794, A0A090MUF4), BN961_03523 (A0A090MVS2), BN961_03808 (A0A090MW65), murE_2 (BN961_00640, A0A090N6Q3), BN961_01642 (A0A090N798), ynhG_2 (BN961_02559, A0A090N7U4)
